Glycine cleavage in Lysinibacter HNR

Genome GCF_029760935.1 (Actinomycetota); 5 of 5 orthologous groups present.

- GcvP1, Glycine cleavage system protein P (pyridoxal-binding), N-terminal domain (COG0403; EC 1.4.4.2): FrondiHNR_RS05410 (WP_279354221.1, 983 aa)
- GcvP2, Glycine cleavage system protein P (pyridoxal-binding), C-terminal domain (COG1003; EC 1.4.4.2): FrondiHNR_RS05410 (WP_279354221.1, 983 aa)
- GcvT, Glycine cleavage system protein T (aminomethyltransferase) (COG0404; EC 2.1.2.10): FrondiHNR_RS05400 (WP_279354219.1, 373 aa)
- GcvH, Glycine cleavage system protein H (lipoate-binding) (COG0509): FrondiHNR_RS05405 (WP_279354220.1, 124 aa)
- Lpd, Dihydrolipoyl dehydrogenase (COG1249; EC 1.8.1.4): FrondiHNR_RS06635 (WP_279352002.1, 457 aa), FrondiHNR_RS11290 (WP_279352875.1, 479 aa)
